Protein export - Desertifilum tharense
KEGG pathway dtb03060
Organism: Desertifilum tharense (Prokaryotes > Bacteria > Cyanobacteriota > Desertifilum)
Derived from the reference map by orthology, which does not show that the pathway is active here.
Only part of this genome's gene assignments is listed here.
Class: Genetic Information Processing > Folding, sorting and degradation

The protein export is the active transport of proteins from the cytoplasm to the exterior of the cell, or to the periplasmic compartment in Gram-negative bacteria. The sec dependent pathway is the general protein export system that transports newly synthesized proteins into or across the cell membrane. The translocation channel is formed from a conserved trimeric membrane protein complex, called the Sec61/SecY complex. The twin-arginine translocation (Tat) pathway is another protein transport system that transports folded proteins in bacteria, archaea, and chloroplasts. Many Tat systems comprise three functionally different membrane proteins, TatA, TatB, and TatC, but TatA and TatE seem to have overlapping functions, with TatA having by far the more important role.

## Genes
* ffs (BH720_010700): signal recognition particle 4.5S RNA [K01983]
* secE (BH720_004445): preprotein translocase subunit SecE [K03073]
* lepB (BH720_016025): signal peptidase I [K03100; EC 3.4.21.89]
* thiL (BH720_000670): sec-independent protein translocase protein TatA [K03116]
